A KEGG organism pathway
Organism: Roseicyclus elongatus (Prokaryotes > Bacteria > Alphaproteobacteria > Roseicyclus)
Projected from a reference pathway through KEGG orthologs, so not all of it need apply to this organism.

Reaction sequence 1:
1) L-Serine => O-Acetyl-L-serine. L-Serine + Acetyl-CoA <=> O-Acetyl-L-serine + CoA (R00586, EC 2.3.1.30). Catalysed by serine O-acetyltransferase: roselon_02429.
2) O-Acetyl-L-serine + Hydrogen sulfide => L-Cysteine. O-Acetyl-L-serine + Hydrogen sulfide <=> L-Cysteine + Acetate (R00897, EC 2.5.1.47). Catalysed by cysteine synthase: roselon_02768.

Reaction sequence 2 (genes listed for only part of it):
1) S,S-Dimethyl-beta-propiothetin => 3-(Methylthio)propanoate. S,S-Dimethyl-beta-propiothetin + Tetrahydrofolate <=> 3-(Methylthio)propanoate + 5-Methyltetrahydrofolate (R10333, EC 2.1.1.269). Catalysed by dimethylsulfoniopropionate demethylase: roselon_02762.
2) 3-(Methylthio)propanoate => 3-(Methylthio)propanoyl-CoA. ATP + 3-(Methylthio)propanoate + CoA <=> AMP + Diphosphate + 3-(Methylthio)propanoyl-CoA (R10820, EC 6.2.1.44). Catalysed by 3-(methylthio)propionyl---CoA ligase: roselon_03629.
3) 3-(Methylthio)propanoyl-CoA => 3-(Methylthio)acryloyl-CoA. 3-(Methylthio)propanoyl-CoA + Acceptor <=> 3-(Methylthio)acryloyl-CoA + Reduced acceptor (R11130, EC 1.3.99.41). Catalysed by 3-(methylsulfanyl)propanoyl-CoA dehydrogenase: roselon_00676, roselon_03621.
4) 3-(Methylthio)acryloyl-CoA => Methanethiol + Acetaldehyde. Reaction R10936. No gene is listed for this step.

Further reactions:
  Sulfate <=> Adenylyl sulfate. ATP + Sulfate <=> Diphosphate + Adenylyl sulfate (R00529, EC 2.7.7.4). Catalysed by sulfate adenylyltransferase: roselon_01984.
  3'-Phosphoadenylyl sulfate => Sulfite. Thioredoxin + 3'-Phosphoadenylyl sulfate <=> Thioredoxin disulfide + Sulfite + Adenosine 3',5'-bisphosphate (R02021, EC 1.8.4.8). Catalysed by phosphoadenosine phosphosulfate reductase: roselon_01349, roselon_02539.
  Sulfite <=> Hydrogen sulfide. Hydrogen sulfide + 3 NADP+ + 3 H2O <=> Sulfite + 3 NADPH + 3 H+ (R00858, EC 1.8.1.2). Catalysed by sulfite reductase (NADPH) hemoprotein beta-component: roselon_02540.
  Thiosulfate => Sulfate. Thiosulfate + 5 H2O + 8 Ferricytochrome c <=> 2 Sulfate + 8 Ferrocytochrome c + 10 H+ (R10151). Catalysed by L-cysteine S-thiosulfotransferase: roselon_02249; L-cysteine S-thiosulfotransferase: roselon_02246; S-sulfosulfanyl-L-cysteine sulfohydrolase: roselon_02250; sulfane dehydrogenase subunit SoxC: roselon_02251; sulfur-oxidizing protein SoxY: roselon_02247; sulfur-oxidizing protein SoxZ: roselon_02248; S-disulfanyl-L-cysteine oxidoreductase SoxD: roselon_02252.
  S,S-Dimethyl-beta-propiothetin <=> Dimethyl sulfide + Acrylic acid (R02574, EC 4.4.1.3). Catalysed by dimethylpropiothetin dethiomethylase: roselon_02436.
  3'-Phosphoadenylyl sulfate => Adenylyl sulfate. 3'-Phosphoadenylyl sulfate + H2O <=> Adenylyl sulfate + Orthophosphate (R00508, EC 3.1.3.7). Catalysed by 3'(2'), 5'-bisphosphate nucleotidase: roselon_01041.
  O-Succinyl-L-homoserine + Hydrogen sulfide => Succinate + L-Homocysteine. O-Succinyl-L-homoserine + Hydrogen sulfide <=> L-Homocysteine + Succinate (R01288, EC 2.5.1.-). Catalysed by O-succinylhomoserine sulfhydrylase: roselon_03344.
  Hydrogen sulfide => Polysulfide. n Hydrogen sulfide + n Quinone <=> Polysulfide + n Hydroquinone (R10152, EC 1.8.5.4). Catalysed by sulfide:quinone oxidoreductase: roselon_02358, roselon_02736.
  Methanethiol => Dimethyl sulfide. S-Adenosyl-L-methionine + Methanethiol <=> S-Adenosyl-L-homocysteine + Dimethyl sulfide (R11546, EC 2.1.1.334). Catalysed by methanethiol S-methyltransferase: roselon_03608.
  Thiosulfate => Sulfite. Thiosulfate + Cyanide ion <=> Sulfite + Thiocyanate (R01931, EC 2.8.1.1). Catalysed by thiosulfate/3-mercaptopyruvate sulfurtransferase: roselon_01251.
  L-Homoserine => O-Succinyl-L-homoserine. Succinyl-CoA + L-Homoserine <=> CoA + O-Succinyl-L-homoserine (R01777, EC 2.3.1.46). Catalysed by homoserine O-succinyltransferase/O-acetyltransferase: roselon_02959.
  (2R)-2-Hydroxy-4-(methylsulfanyl)butanoate => (2R)-4-(Dimethylsulfaniumyl)-2-hydroxybutanoate. S-Adenosyl-L-methionine + (2R)-2-Hydroxy-4-(methylsulfanyl)butanoate <=> S-Adenosyl-L-homocysteine + (2R)-4-(Dimethylsulfaniumyl)-2-hydroxybutanoate (R12666, EC 2.1.1.373). Catalysed by 2-hydroxy-4-(methylsulfanyl)butanoate S-methyltransferase: roselon_03022.

Compounds on the reference map, across all species:
Acetate; Succinate; 3'-Phosphoadenylyl sulfate; Adenosine 3',5'-bisphosphate; Sulfate; L-Serine; L-Methionine; Acetaldehyde; Sulfur; Sulfite; L-Cysteine; L-Homocysteine; Propanoate; Adenylyl sulfate; Taurine; L-Homoserine; Hydrogen sulfide; Thiosulfate; Methanethiol; Acrylic acid; Dimethyl sulfide; Propenoyl-CoA; O-Acetyl-L-serine; 3-Hydroxypropanoate; O-Succinyl-L-homoserine; 4-Methylthio-2-oxobutanoic acid; Trithionate; Tetrathionate; S-Methyl-L-methionine; 2-(Methylthio)ethanesulfonate; S,S-Dimethyl-beta-propiothetin; 3-(Methylthio)propanoate; Dimethyl sulfone; Dimethyl sulfoxide; Methanesulfonic acid; Alkanesulfonate; S-Sulfanylglutathione; Polysulfide; 3-(Methylthio)propanoyl-CoA; 3-(Methylthio)acryloyl-CoA; (2R)-2-Hydroxy-4-(methylsulfanyl)butanoate; (2R)-4-(Dimethylsulfaniumyl)-2-hydroxybutanoate; Protein-trisulfide; 3-Aminopropyl(dimethyl)sulfanium; 3-Dimethylsulfoniopropionaldehyde

Name of this pathway: Sulfur metabolism - Roseicyclus elongatus
KEGG pathway red00920
Class: Metabolism > Energy metabolism

Sulfur is an essential element for life and the metabolism of organic sulfur compounds plays an important role in the global sulfur cycle. Sulfur occurs in various oxidation states ranging from +6 in sulfate to -2 in sulfide (H2S). Sulfate reduction can occur in both an energy consuming assimilatory pathway and an energy producing dissimilatory pathway. The assimilatory pathway, which is found in a wide range of organisms, produces reduced sulfur compounds for the biosynthesis of S-containing amino acids and does not lead to direct excretion of sulfide. In the dissimilatory pathway, which is restricted to obligatory anaerobic bacterial and archaeal lineages, sulfate (or sulfur) is the terminal electron acceptor of the respiratory chain producing large quantities of inorganic sulfide. Both pathways start from the activation of sulfate by reaction with ATP to form adenylyl sulfate (APS). In the assimilatory pathway APS is converted to 3'-phosphoadenylyl sulfate (PAPS) and then reduced to sulfite, and sulfite is further reduced to sulfide by the assimilatory sulfite reductase. In the dissimilatory pathway APS is directly reduced to sulfite, and sulfite is further reduced to sulfide by the dissimilatory sulfite reductase. The capacity for oxidation of sulfur is quite widespread among bacteria and archaea, comprising phototrophs and chemolithoautotrophs. The SOX (sulfur-oxidation) system is a well-known sulfur oxidation pathway and is found in both photosynthetic and non-photosynthetic sulfur-oxidizing bacteria. Green sulfur bacteria and purple sulfur bacteria carry out anoxygenic photosynthesis with reduced sulfur compounds such as sulfide and elemental sulfur, as well as thiosulfate (in some species with the SOX system), as the electron donor for photoautotrophic growth. In some chemolithoautotrophic sulfur oxidizers (such as Thiobacillus denitrificans), it has been suggested that dissimilatory sulfur reduction enzymes operate in the reverse direction, forming a sulfur oxidation pathway from sulfite to APS and then to sulfate.

Modules complete in this genome:
  Cysteine biosynthesis, serine => cysteine (M00021)
  Sulfur oxidation, SOX system, thiosulfate => sulfate (M00595)

Related pathways:
  Glycine, serine and threonine metabolism; Cysteine and methionine metabolism; Propanoate metabolism; Methane metabolism; Other carbon fixation pathways
